# Base excision repair - Pseudomonas kribbensis
KEGG pathway pke03410
Organism: Pseudomonas kribbensis (Prokaryotes > Bacteria > other Gammaproteobacteria > Pseudomonas)
The steps and any description are KEGG's general ones. This genome's genes are matched to them by orthology.
Only part of this genome's gene assignments is listed here.
Class: Genetic Information Processing > Replication and repair

[Genes]
- DLD99_18240: exodeoxyribonuclease III [K01142; EC 3.1.11.2]
- DLD99_28150: exodeoxyribonuclease III [K01142; EC 3.1.11.2]
- DLD99_00055: DNA-3-methyladenine glycosylase I [K01246; EC 3.2.2.20]
- DLD99_11425: DNA-3-methyladenine glycosylase [K01247; EC 3.2.2.21]
- DLD99_22135: 3-methyladenine DNA glycosylase 2 [K01247; EC 3.2.2.21]
- DLD99_09855: DNA ligase (NAD(+)) LigA [K01972; EC 6.5.1.2]
- DLD99_26850: NAD-dependent DNA ligase LigB [K01972; EC 6.5.1.2]
- DLD99_00305: DNA polymerase I [K02335; EC 2.7.7.7]
- DLD99_01900: A/G-specific adenine glycosylase [K03575; EC 3.2.2.31]
- DLD99_07485: uracil-DNA glycosylase [K03648; EC 3.2.2.27]
- DLD99_13020: G/U mismatch-specific DNA glycosylase [K03649; EC 3.2.2.28]
- DLD99_25320: DNA-3-methyladenine glycosylase [K03652; EC 3.2.2.21]
- recJ (DLD99_05540): single-stranded-DNA-specific exonuclease [K07462; EC 3.1.-.-]
- DLD99_27250: bifunctional DNA-formamidopyrimidine glycosylase/DNA-(apurinic or apyrimidinic site) lyase [K10563; EC 3.2.2.23, 4.2.99.18]
- nth (DLD99_22800): endonuclease III [K10773; EC 3.2.2.-, 4.2.99.18]
